# Lipoic acid metabolism - Nonomuraea gerenzanensis
KEGG pathway ngn00785
Organism: Nonomuraea gerenzanensis (Prokaryotes > Bacteria > Actinomycetota > Nonomuraea)
Projected from a reference pathway through KEGG orthologs, so not all of it need apply to this organism.
Only part of this genome's gene assignments is listed here.
Class: Metabolism > Metabolism of cofactors and vitamins

Pyruvate oxidation, pyruvate => acetyl-CoA (module M00307, complete in this genome):
1. Pyruvate + Thiamin diphosphate => 2-(alpha-Hydroxyethyl)thiamine diphosphate. Pyruvate + Thiamin diphosphate <=> 2-(alpha-Hydroxyethyl)thiamine diphosphate + CO2 (R00014, EC 1.2.4.1). Catalysed by pyruvate dehydrogenase E1 component: aceE (LCN96_42275).
2. 2-(alpha-Hydroxyethyl)thiamine diphosphate + Enzyme N6-(lipoyl)lysine <=> [Dihydrolipoyllysine-residue acetyltransferase] S-acetyldihydrolipoyllysine + Thiamin diphosphate (R03270, EC 1.2.4.1). Catalysed by pyruvate dehydrogenase E1 component: aceE.
3. [Dihydrolipoyllysine-residue acetyltransferase] S-acetyldihydrolipoyllysine => Acetyl-CoA + Enzyme N6-(dihydrolipoyl)lysine. Acetyl-CoA + Enzyme N6-(dihydrolipoyl)lysine <=> CoA + [Dihydrolipoyllysine-residue acetyltransferase] S-acetyldihydrolipoyllysine (R02569, EC 2.3.1.12). Catalysed by pyruvate dehydrogenase E2 component (dihydrolipoyllysine-residue acetyltransferase): sucB (LCN96_17415).
* Alternative to steps 1-3: Pyruvate => Acetyl-CoA. Pyruvate + CoA + NAD+ <=> Acetyl-CoA + CO2 + NADH + H+ (R00209, EC 1.2.1.104). Catalysed by pyruvate dehydrogenase E1 component: aceE; dihydrolipoyl dehydrogenase: lpdA (LCN96_15665), lpdA (LCN96_17420), lpdA (LCN96_52985); pyruvate dehydrogenase E2 component (dihydrolipoyllysine-residue acetyltransferase): sucB.
4. Enzyme N6-(dihydrolipoyl)lysine <=> Enzyme N6-(lipoyl)lysine. Enzyme N6-(dihydrolipoyl)lysine + NAD+ <=> Enzyme N6-(lipoyl)lysine + NADH + H+ (R07618, EC 1.8.1.4). Catalysed by dihydrolipoyl dehydrogenase: lpdA.

Lipoic acid biosynthesis, plants and bacteria, octanoyl-ACP => dihydrolipoyl-E2/H (module M00881, complete in this genome):
1. Octanoyl-[acp] => [Lipoyl-carrier protein E2]-N6-octanoyl-L-lysine. Octanoyl-[acp] + Lipoyl-carrier protein E2 <=> [Lipoyl-carrier protein E2]-N6-octanoyl-L-lysine + Acyl-carrier protein (R12427, EC 2.3.1.181). Catalysed by lipoyl(octanoyl) transferase: lipB (LCN96_03225), lipB (LCN96_17400).
2. [Lipoyl-carrier protein E2]-N6-octanoyl-L-lysine => Enzyme N6-(dihydrolipoyl)lysine. [Lipoyl-carrier protein E2]-N6-octanoyl-L-lysine + [Fe-S] cluster scaffold protein carrying a [4Fe-4S]2+ cluster + 2 S-Adenosyl-L-methionine + 2 Reduced [2Fe-2S] ferredoxin + 8 H+ <=> Enzyme N6-(dihydrolipoyl)lysine + [Fe-S] cluster scaffold protein + 2 Hydrogen sulfide + 4 Fe2+ + 2 L-Methionine + 2 5'-Deoxyadenosine + 2 Oxidized [2Fe-2S] ferredoxin (R12423, EC 2.8.1.8). Catalysed by lipoyl synthase: lipA (LCN96_17390).
3. From the substrate of step 1: Octanoyl-[acp] => [Glycine cleavage system H]-N6-octanoyl-L-lysine. Octanoyl-[acp] + Glycine cleavage system H <=> [Glycine cleavage system H]-N6-octanoyl-L-lysine + Acyl-carrier protein (R12428, EC 2.3.1.181). Catalysed by lipoyl(octanoyl) transferase: lipB.
4. [Glycine cleavage system H]-N6-octanoyl-L-lysine => Dihydrolipoylprotein. [Glycine cleavage system H]-N6-octanoyl-L-lysine + [Fe-S] cluster scaffold protein carrying a [4Fe-4S]2+ cluster + 2 S-Adenosyl-L-methionine + 2 Reduced [2Fe-2S] ferredoxin + 8 H+ <=> Dihydrolipoylprotein + [Fe-S] cluster scaffold protein + 2 Hydrogen sulfide + 4 Fe2+ + 2 L-Methionine + 2 5'-Deoxyadenosine + 2 Oxidized [2Fe-2S] ferredoxin (R12424, EC 2.8.1.8). Catalysed by lipoyl synthase: lipA.

Glycine cleavage system (module M00621, complete in this genome):
1. Glycine + Lipoylprotein <=> [Protein]-S8-aminomethyldihydrolipoyllysine + CO2 (R03425, EC 1.4.4.2). Catalysed by glycine cleavage system P protein (glycine dehydrogenase): gcvP (LCN96_22835).
2. [Protein]-S8-aminomethyldihydrolipoyllysine + Tetrahydrofolate <=> Dihydrolipoylprotein + 5,10-Methylenetetrahydrofolate + Ammonia (R04125, EC 2.1.2.10). Catalysed by glycine cleavage system T protein (aminomethyltransferase): gcvT (LCN96_09420).
3. Dihydrolipoylprotein <=> Lipoylprotein. Dihydrolipoylprotein + NAD+ <=> Lipoylprotein + NADH + H+ (R03815, EC 1.8.1.4). Catalysed by dihydrolipoyl dehydrogenase: lpdA.
4. From the substrate of step 2: Glycine + Tetrahydrofolate => Ammonia + 5,10-Methylenetetrahydrofolate. Glycine + Tetrahydrofolate + NAD+ <=> 5,10-Methylenetetrahydrofolate + Ammonia + CO2 + NADH + H+ (R01221, EC 1.4.1.27). Catalysed by glycine cleavage system P protein (glycine dehydrogenase): gcvP; dihydrolipoyl dehydrogenase: lpdA; glycine cleavage system T protein (aminomethyltransferase): gcvT; glycine cleavage system H protein: gcvH (LCN96_09415).

Further reactions:
* Links Enzyme N6-(dihydrolipoyl)lysine + 2-Methylpropanoyl-CoA and [Dihydrolipoyllysine-residue (2-methylpropanoyl)transferase] S-(2-methylpropanoyl)dihydrolipoyllysine. 2-Methylpropanoyl-CoA + Enzyme N6-(dihydrolipoyl)lysine <=> CoA + [Dihydrolipoyllysine-residue (2-methylpropanoyl)transferase] S-(2-methylpropanoyl)dihydrolipoyllysine (R02662, EC 2.3.1.168). Catalysed by 2-oxoisovalerate dehydrogenase E2 component (dihydrolipoyl transacylase): LCN96_52810.
* Links Enzyme N6-(dihydrolipoyl)lysine + (S)-2-Methylbutanoyl-CoA and [Dihydrolipoyllysine-residue (2-methylpropanoyl)transferase] S-(2-methylbutanoyl)dihydrolipoyllysine. (S)-2-Methylbutanoyl-CoA + Enzyme N6-(dihydrolipoyl)lysine <=> CoA + [Dihydrolipoyllysine-residue (2-methylpropanoyl)transferase] S-(2-methylbutanoyl)dihydrolipoyllysine (R03174, EC 2.3.1.168). Catalysed by 2-oxoisovalerate dehydrogenase E2 component (dihydrolipoyl transacylase): LCN96_52810.
* Links Enzyme N6-(dihydrolipoyl)lysine + 3-Methylbutanoyl-CoA and [Dihydrolipoyllysine-residue (2-methylpropanoyl)transferase] S-(3-methylbutanoyl)dihydrolipoyllysine. 3-Methylbutanoyl-CoA + Enzyme N6-(dihydrolipoyl)lysine <=> CoA + [Dihydrolipoyllysine-residue (2-methylpropanoyl)transferase] S-(3-methylbutanoyl)dihydrolipoyllysine (R04097, EC 2.3.1.168). Catalysed by 2-oxoisovalerate dehydrogenase E2 component (dihydrolipoyl transacylase): LCN96_52810.
* 2-Oxoglutarate + Thiamin diphosphate => 3-Carboxy-1-hydroxypropyl-ThPP. 2-Oxoglutarate + Thiamin diphosphate <=> 3-Carboxy-1-hydroxypropyl-ThPP + CO2 (R00621, EC 1.2.4.2). Catalysed by multifunctional 2-oxoglutarate metabolism enzyme: LCN96_48675.
* 3-Carboxy-1-hydroxypropyl-ThPP + Enzyme N6-(lipoyl)lysine <=> [Dihydrolipoyllysine-residue succinyltransferase] S-succinyldihydrolipoyllysine + Thiamin diphosphate (R03316, EC 1.2.4.2). Catalysed by multifunctional 2-oxoglutarate metabolism enzyme: LCN96_48675.
* Links Thiamin diphosphate + 3-Methyl-2-oxobutanoic acid and 2-Methyl-1-hydroxypropyl-ThPP. 3-Methyl-2-oxobutanoic acid + Thiamin diphosphate <=> 2-Methyl-1-hydroxypropyl-ThPP + CO2 (R07599, EC 1.2.4.4). Catalysed by 2-oxoisovalerate dehydrogenase E1 component subunit alpha: pdhA (LCN96_34040), pdhA (LCN96_52820); 2-oxoisovalerate dehydrogenase E1 component subunit beta: LCN96_52815.
* Links 2-Methyl-1-hydroxypropyl-ThPP + Enzyme N6-(lipoyl)lysine and Thiamin diphosphate + [Dihydrolipoyllysine-residue (2-methylpropanoyl)transferase] S-(2-methylpropanoyl)dihydrolipoyllysine. 2-Methyl-1-hydroxypropyl-ThPP + Enzyme N6-(lipoyl)lysine <=> [Dihydrolipoyllysine-residue (2-methylpropanoyl)transferase] S-(2-methylpropanoyl)dihydrolipoyllysine + Thiamin diphosphate (R07600, EC 1.2.4.4). Catalysed by 2-oxoisovalerate dehydrogenase E1 component subunit alpha: pdhA; 2-oxoisovalerate dehydrogenase E1 component subunit beta: LCN96_52815.
* Links Thiamin diphosphate + 4-Methyl-2-oxopentanoate and 3-Methyl-1-hydroxybutyl-ThPP. 4-Methyl-2-oxopentanoate + Thiamin diphosphate <=> 3-Methyl-1-hydroxybutyl-ThPP + CO2 (R07601, EC 1.2.4.4). Catalysed by 2-oxoisovalerate dehydrogenase E1 component subunit alpha: pdhA; 2-oxoisovalerate dehydrogenase E1 component subunit beta: LCN96_52815.
* Links 3-Methyl-1-hydroxybutyl-ThPP + Enzyme N6-(lipoyl)lysine and Thiamin diphosphate + [Dihydrolipoyllysine-residue (2-methylpropanoyl)transferase] S-(3-methylbutanoyl)dihydrolipoyllysine. 3-Methyl-1-hydroxybutyl-ThPP + Enzyme N6-(lipoyl)lysine <=> [Dihydrolipoyllysine-residue (2-methylpropanoyl)transferase] S-(3-methylbutanoyl)dihydrolipoyllysine + Thiamin diphosphate (R07602, EC 1.2.4.4). Catalysed by 2-oxoisovalerate dehydrogenase E1 component subunit alpha: pdhA; 2-oxoisovalerate dehydrogenase E1 component subunit beta: LCN96_52815.
* Links Thiamin diphosphate + (S)-3-Methyl-2-oxopentanoic acid and 2-Methyl-1-hydroxybutyl-ThPP. (S)-3-Methyl-2-oxopentanoic acid + Thiamin diphosphate <=> 2-Methyl-1-hydroxybutyl-ThPP + CO2 (R07603, EC 1.2.4.4). Catalysed by 2-oxoisovalerate dehydrogenase E1 component subunit alpha: pdhA; 2-oxoisovalerate dehydrogenase E1 component subunit beta: LCN96_52815.
* Links 2-Methyl-1-hydroxybutyl-ThPP + Enzyme N6-(lipoyl)lysine and Thiamin diphosphate + [Dihydrolipoyllysine-residue (2-methylpropanoyl)transferase] S-(2-methylbutanoyl)dihydrolipoyllysine. 2-Methyl-1-hydroxybutyl-ThPP + Enzyme N6-(lipoyl)lysine <=> [Dihydrolipoyllysine-residue (2-methylpropanoyl)transferase] S-(2-methylbutanoyl)dihydrolipoyllysine + Thiamin diphosphate (R07604, EC 1.2.4.4). Catalysed by 2-oxoisovalerate dehydrogenase E1 component subunit alpha: pdhA; 2-oxoisovalerate dehydrogenase E1 component subunit beta: LCN96_52815.
* [Dihydrolipoyllysine-residue succinyltransferase] S-glutaryldihydrolipoyllysine => Enzyme N6-(dihydrolipoyl)lysine + Glutaryl-CoA. Glutaryl-CoA + Enzyme N6-(dihydrolipoyl)lysine <=> CoA + [Dihydrolipoyllysine-residue succinyltransferase] S-glutaryldihydrolipoyllysine (R02571, EC 2.3.1.61). Catalysed by 2-oxoglutarate dehydrogenase E2 component (dihydrolipoamide succinyltransferase): LCN96_02925.
* [Dihydrolipoyllysine-residue succinyltransferase] S-succinyldihydrolipoyllysine => Succinyl-CoA + Enzyme N6-(dihydrolipoyl)lysine. Succinyl-CoA + Enzyme N6-(dihydrolipoyl)lysine <=> CoA + [Dihydrolipoyllysine-residue succinyltransferase] S-succinyldihydrolipoyllysine (R02570, EC 2.3.1.61). Catalysed by 2-oxoglutarate dehydrogenase E2 component (dihydrolipoamide succinyltransferase): LCN96_02925; multifunctional 2-oxoglutarate metabolism enzyme: LCN96_48675.

Modules complete in this genome:
* Glycine cleavage system (M00621)
* Pyruvate oxidation, pyruvate => acetyl-CoA (M00307)
* Lipoic acid biosynthesis, plants and bacteria, octanoyl-ACP => dihydrolipoyl-E2/H (M00881)
